# Cysteine and methionine metabolism - Chloroflexus aurantiacus
KEGG pathway cau00270
Organism: Chloroflexus aurantiacus (Prokaryotes > Bacteria > Chloroflexota > Chloroflexus)
Projected from a reference pathway through KEGG orthologs, so not all of it need apply to this organism.
Class: Metabolism > Amino acid metabolism

Methionine biosynthesis, aspartate => homoserine => methionine (module M00017, complete in this genome)
1) L-Aspartate => 4-Phospho-L-aspartate. ATP + L-Aspartate <=> ADP + 4-Phospho-L-aspartate (R00480, EC 2.7.2.4). Catalysed by aspartate kinase: Caur_1964.
2) 4-Phospho-L-aspartate => L-Aspartate 4-semialdehyde. L-Aspartate 4-semialdehyde + Orthophosphate + NADP+ <=> 4-Phospho-L-aspartate + NADPH + H+ (R02291, EC 1.2.1.11). Catalysed by aspartate-semialdehyde dehydrogenase: Caur_0217.
3) L-Aspartate 4-semialdehyde <=> L-Homoserine. L-Homoserine + NAD+ <=> L-Aspartate 4-semialdehyde + NADH + H+ (R01773, EC 1.1.1.3). Catalysed by homoserine dehydrogenase: Caur_1922, Caur_3338. Alternatively: L-Homoserine + NADP+ <=> L-Aspartate 4-semialdehyde + NADPH + H+ (R01775, EC 1.1.1.3). Catalysed by homoserine dehydrogenase: Caur_1922, Caur_3338.
4) L-Homoserine <=> O-Succinyl-L-homoserine. Succinyl-CoA + L-Homoserine <=> CoA + O-Succinyl-L-homoserine (R01777, EC 2.3.1.46). Catalysed by homoserine O-acetyltransferase/O-succinyltransferase: Caur_3472.
5) O-Succinyl-L-homoserine => L-Cystathionine. O-Succinyl-L-homoserine + L-Cysteine <=> L-Cystathionine + Succinate (R03260, EC 2.5.1.48). Catalysed by cystathionine gamma-synthase: Caur_1458, Caur_1877.
6) From the product of step 3: L-Homoserine => O-Phospho-L-homoserine. Reaction R01771. No gene is listed for this step.
7) O-Phospho-L-homoserine => L-Cystathionine. Reaction R13363. No gene is listed for this step.
8) L-Cystathionine => L-Homocysteine. L-Cystathionine + H2O <=> L-Homocysteine + Ammonia + Pyruvate (R01286, EC 4.4.1.13). Catalysed by cysteine-S-conjugate beta-lyase: Caur_1646.
9) L-Homocysteine => L-Methionine. 5-Methyltetrahydrofolate + L-Homocysteine <=> Tetrahydrofolate + L-Methionine (R00946, EC 2.1.1.13). Catalysed by 5-methyltetrahydrofolate--homocysteine methyltransferase: Caur_3914.

Cysteine biosynthesis, serine => cysteine (module M00021, complete in this genome)
1) L-Serine <=> O-Acetyl-L-serine. L-Serine + Acetyl-CoA <=> O-Acetyl-L-serine + CoA (R00586, EC 2.3.1.30). Catalysed by serine O-acetyltransferase: Caur_1642, Caur_1841.
2) O-Acetyl-L-serine + Hydrogen sulfide => L-Cysteine. O-Acetyl-L-serine + Hydrogen sulfide <=> L-Cysteine + Acetate (R00897, EC 2.5.1.47). Catalysed by cysteine synthase: Caur_1341.

Methionine degradation (module M00035, partly present)
1) L-Methionine => S-Adenosyl-L-methionine. Orthophosphate + Diphosphate + S-Adenosyl-L-methionine <=> ATP + L-Methionine + H2O (R00177, EC 2.5.1.6). Catalysed by S-adenosylmethionine synthetase: Caur_3020.
2) S-Adenosyl-L-methionine => S-Adenosyl-L-homocysteine. S-Adenosyl-L-methionine + DNA cytosine <=> S-Adenosyl-L-homocysteine + 5-Methylcytosine in DNA (R04858, EC 2.1.1.37). Catalysed by DNA (cytosine-5)-methyltransferase 1: Caur_2921.
3) S-Adenosyl-L-homocysteine => L-Homocysteine. S-Adenosyl-L-homocysteine + H2O <=> Adenosine + L-Homocysteine (R00192, EC 3.13.2.1). Catalysed by adenosylhomocysteinase: Caur_3021.
4) L-Serine + L-Homocysteine => L-Cystathionine. Reaction R01290. No gene is listed for this step.

Further reactions
* 5'-Methylthioadenosine => S-Methyl-5-thio-D-ribose 1-phosphate. 5'-Methylthioadenosine + Orthophosphate <=> Adenine + S-Methyl-5-thio-D-ribose 1-phosphate (R01402, EC 2.4.2.28). Catalysed by 5'-methylthioadenosine phosphorylase: Caur_3616.
* S-Methyl-5-thio-D-ribose 1-phosphate <=> S-Methyl-5-thio-D-ribulose 1-phosphate (R04420, EC 5.3.1.23). Catalysed by methylthioribose-1-phosphate isomerase: Caur_3025.
* L-Methionine => Methanethiol. L-Methionine + H2O <=> Methanethiol + Ammonia + 2-Oxobutanoate (R00654, EC 4.4.1.11). Catalysed by methionine-gamma-lyase: Caur_3273.
* Methanethiol => L-Methionine. O-Acetyl-L-homoserine + Methanethiol <=> L-Methionine + Acetate (R00651, EC 2.5.1.49). Catalysed by O-acetylhomoserine (thiol)-lyase: Caur_3471.
* 5'-Methylthioadenosine => 5'-S-Methyl-5'-thioinosine. 5'-Methylthioadenosine + H2O <=> 5'-S-Methyl-5'-thioinosine + Ammonia (R09660, EC 3.5.4.31). Catalysed by 5-methylthioadenosine/S-adenosylhomocysteine deaminase: Caur_1848, Caur_1903.
* L-Homocysteine => L-Methionine. S-Methyl-L-methionine + L-Homocysteine <=> 2 L-Methionine (R11063, EC 2.1.1.10). Catalysed by homocysteine S-methyltransferase: Caur_3087.
* S-Inosyl-L-homocysteine => S-Adenosyl-L-homocysteine. S-Adenosyl-L-homocysteine + H2O <=> S-Inosyl-L-homocysteine + Ammonia (R00193, EC 3.5.4.28). Catalysed by 5-methylthioadenosine/S-adenosylhomocysteine deaminase: Caur_1848, Caur_1903.
* L-Homoserine => O-Acetyl-L-homoserine. Acetyl-CoA + L-Homoserine <=> CoA + O-Acetyl-L-homoserine (R01776, EC 2.3.1.31). Catalysed by homoserine O-acetyltransferase/O-succinyltransferase: Caur_3472.
* O-Acetyl-L-homoserine => L-Homocysteine. O-Acetyl-L-homoserine + Hydrogen sulfide <=> L-Homocysteine + Acetate (R01287, EC 2.5.1.49). Catalysed by O-acetylhomoserine (thiol)-lyase: Caur_3471.
* O-Acetyl-L-homoserine => L-Homocysteine. O-Acetyl-L-homoserine + Thiosulfate + Thioredoxin + H+ <=> L-Homocysteine + Sulfite + Thioredoxin disulfide + Acetate (R02026). Catalysed by cystathionine gamma-synthase: Caur_1458, Caur_1877; O-acetylhomoserine (thiol)-lyase: Caur_3471.
* O-Acetyl-L-homoserine => L-Cystathionine. O-Acetyl-L-homoserine + L-Cysteine <=> L-Cystathionine + Acetate (R03217, EC 2.5.1.48). Catalysed by cystathionine gamma-synthase: Caur_1458, Caur_1877.
* O-Succinyl-L-homoserine => 2-Oxobutanoate. O-Succinyl-L-homoserine + H2O <=> 2-Oxobutanoate + Succinate + Ammonia (R00999, EC 2.5.1.48). Catalysed by cystathionine gamma-synthase: Caur_1458, Caur_1877.
* 2-Oxobutanoate <=> (S)-2-Aminobutanoate. (S)-2-Aminobutanoate + 2-Oxoglutarate <=> 2-Oxobutanoate + L-Glutamate (R10991, EC 2.6.1.42). Catalysed by branched-chain amino acid aminotransferase: Caur_0488, Caur_1435.
* O-Succinyl-L-homoserine => L-Homocysteine. O-Succinyl-L-homoserine + Hydrogen sulfide <=> L-Homocysteine + Succinate (R01288, EC 2.5.1.48). Catalysed by cystathionine gamma-synthase: Caur_1458, Caur_1877.
* L-Cysteine <=> Pyruvate. L-Cysteine + H2O <=> Hydrogen sulfide + Pyruvate + Ammonia (R00782, EC 4.4.1.13). Catalysed by cysteine-S-conjugate beta-lyase: Caur_1646.
* 3-Sulfino-L-alanine => 3-Sulfinylpyruvate. 3-Sulfino-L-alanine + 2-Oxoglutarate <=> 3-Sulfinylpyruvate + L-Glutamate (R02619, EC 2.6.1.1). Catalysed by aspartate aminotransferase: Caur_2355.
* Mercaptopyruvate => 3-Mercaptolactate. 3-Mercaptolactate + NAD+ <=> Mercaptopyruvate + NADH + H+ (R03104, EC 1.1.1.27). Catalysed by L-lactate dehydrogenase: Caur_1675.
* Mercaptopyruvate => Pyruvate. Mercaptopyruvate + Thioredoxin <=> Hydrogen sulfide + Pyruvate + Thioredoxin disulfide (R03105, EC 2.8.1.2). Catalysed by thiosulfate/3-mercaptopyruvate sulfurtransferase: Caur_3487.
* L-Cysteine <=> Mercaptopyruvate. L-Cysteine + 2-Oxoglutarate <=> Mercaptopyruvate + Glutamate (R00896, EC 2.6.1.1). Catalysed by aspartate aminotransferase: Caur_2355.
* L-Cysteate <=> 3-Sulfopyruvate. L-Cysteate + 2-Oxoglutarate <=> 3-Sulfopyruvate + L-Glutamate (R02433, EC 2.6.1.1). Catalysed by aspartate aminotransferase: Caur_2355.
* L-Cystine => Thiocysteine. L-Cystine + H2O <=> Pyruvate + Ammonia + Thiocysteine (R02408, EC 4.4.1.13). Catalysed by cysteine-S-conjugate beta-lyase: Caur_1646.
* O-Phospho-L-serine <=> 3-Phosphonooxypyruvate. O-Phospho-L-serine + 2-Oxoglutarate <=> 3-Phosphonooxypyruvate + L-Glutamate (R04173, EC 2.6.1.52). Catalysed by phosphoserine aminotransferase: Caur_0993.
* 3-Phosphonooxypyruvate <=> 3-Phospho-D-glycerate. 3-Phospho-D-glycerate + NAD+ <=> 3-Phosphonooxypyruvate + NADH + H+ (R01513, EC 1.1.1.95). Catalysed by D-3-phosphoglycerate dehydrogenase / 2-oxoglutarate reductase: Caur_0280.
* O-Phospho-L-serine => L-Cysteine. O-Phospho-L-serine + Hydrogen sulfide <=> L-Cysteine + Orthophosphate (R07274, EC 2.5.1.47). Catalysed by cysteine synthase: Caur_1341.
* O-Acetyl-L-serine => S-Sulfo-L-cysteine. O-Acetyl-L-serine + Thiosulfate <=> S-Sulfo-L-cysteine + Acetate (R03132, EC 2.5.1.144). Catalysed by S-sulfo-L-cysteine synthase (O-acetyl-L-serine-dependent): Caur_3489.
* (2R)-3-Sulfolactate <=> 3-Sulfopyruvate. (2R)-3-Sulfolactate + NAD+ <=> 3-Sulfopyruvate + NADH + H+ (R07136, EC 1.1.1.37). Catalysed by malate dehydrogenase: Caur_0900.

Modules complete in this genome
* Cysteine biosynthesis, serine => cysteine (M00021)
* Methionine biosynthesis, aspartate => homoserine => methionine (M00017)
